Protoporphyrin-IX biosynthesis in Loigolactobacillus bifermentans DSM 20003

Class: Porphyrin-containing compound metabolism. Proteins placed by automatic annotation (unreviewed entries).

Sub-pathway: coproporphyrinogen-III from 5-aminolevulinate
Step 1 of 4: porphobilinogen synthase (EC 4.2.1.24). Genes: FC07_GL000413 (A0A0R1GKP7)
  2 5-aminolevulinate = porphobilinogen + 2 H2O + H(+) [RHEA:24064]
